Riboflavin metabolism - Equus przewalskii (Przewalski's horse)
KEGG pathway epz00740
Organism: Equus przewalskii (Przewalski's horse) (Eukaryotes > Animals > Mammals > Perissodactyla)
Projected from a reference pathway through KEGG orthologs, so not all of it need apply to this organism.
Class: Metabolism > Metabolism of cofactors and vitamins

Reactions
* Riboflavin => FMN. ATP + Riboflavin <=> ADP + FMN (R00549, EC 2.7.1.26). Catalysed by riboflavin kinase: RFK (103548069), 103562565.
* FMN => FAD. ATP + FMN <=> Diphosphate + FAD (R00161, EC 2.7.7.2). Catalysed by FAD synthetase: FLAD1 (103552861).
* FMN => Riboflavin. FMN + H2O <=> Riboflavin + Orthophosphate (R00548, EC 3.1.3.2). Catalysed by tartrate-resistant acid phosphatase type 5: ACP5 (103562319); low molecular weight phosphotyrosine protein phosphatase: ACP1 (103558849); lysosomal acid phosphatase: ACP2 (103566744).
* Riboflavin => Reduced riboflavin. Reduced riboflavin + NADP+ <=> Riboflavin + NADPH + H+ (R05707, EC 1.5.1.30). Catalysed by biliverdin reductase / flavin reductase: BLVRB (103560493).
* FAD => FMN. FAD + H2O <=> AMP + FMN (R00160, EC 3.6.1.9). Catalysed by ectonucleotide pyrophosphatase/phosphodiesterase family member 1/3: ENPP1 (103563096).
* FAD => FADH2. FAD + NADPH + H+ <=> FADH2 + NADP+ (R09520, EC 1.5.1.30). Catalysed by biliverdin reductase / flavin reductase: BLVRB.
